# Protein homeostasis > ubiquitin-proteasome system > ubiquitin-fold protein conjugation > ubiquitin conjugation (ubiquitylation) > ubiquitin-ligase E3 activities > RBR-type E3 ligase activities > E3 ubiquitin ligase (RBR-Helicase)

Organism: Lupinus albus
Source: MapMan bin assignment (PLAZA 5.0)

Genes assigned to this bin (2):
- Lalb_Chr23g0277561
- Lalb_Chr08g0230951

Identifier: 19.2.2.1.4.4.3
Parent bin: Protein homeostasis > ubiquitin-proteasome system > ubiquitin-fold protein conjugation > ubiquitin conjugation (ubiquitylation) > ubiquitin-ligase E3 activities > RBR-type E3 ligase activities
